Lipopolysaccharide biosynthesis in Rufibacter tibetensis

Class: Bacterial outer membrane biogenesis. Proteins placed by automatic annotation (unreviewed entries).

Member: 3-deoxy-8-phosphooctulonate synthase (EC 2.5.1.55). Genes: DC20_16950 (A0A0P0CY49)
  D-arabinose 5-phosphate + phosphoenolpyruvate + H2O = 3-deoxy-alpha-D-manno-2-octulosonate-8-phosphate + phosphate [RHEA:14053]
